A KEGG organism pathway
Organism: Caenorhabditis briggsae (nematode) (Eukaryotes > Animals > other Ecdysozoa > Nematodes)
Derived from the reference map by orthology, which does not show that the pathway is active here.

## Reactions
  OPC8-CoA => trans-2-Enoyl-OPC8-CoA. OPC8-CoA + FAD <=> trans-2-Enoyl-OPC8-CoA + FADH2 (R07888, EC 1.3.3.6). Catalysed by acyl-CoA oxidase: CBG_05491, CBG_05550, CBG_07943, CBG_07944, CBG_07946, CBG_07947, CBG_10043, CBG_16008.
  OPC6-CoA => trans-2-Enoyl-OPC6-CoA. OPC6-CoA + FAD <=> trans-2-Enoyl-OPC6-CoA + FADH2 (R07892, EC 1.3.3.6). Catalysed by acyl-CoA oxidase: CBG_05491, CBG_05550, CBG_07943, CBG_07944, CBG_07946, CBG_07947, CBG_10043, CBG_16008.
  OPC4-CoA => trans-2-Enoyl-OPC4-CoA. OPC4-CoA + FAD <=> trans-2-Enoyl-OPC4-CoA + FADH2 (R07896, EC 1.3.3.6). Catalysed by acyl-CoA oxidase: CBG_05491, CBG_05550, CBG_07943, CBG_07944, CBG_07946, CBG_07947, CBG_10043, CBG_16008.
  Phosphatidylcholine => (9Z,12Z,15Z)-Octadecatrienoic acid. Phosphatidylcholine + H2O <=> 1-Acyl-sn-glycero-3-phosphocholine + (9Z,12Z,15Z)-Octadecatrienoic acid (R07859, EC 3.1.1.4). Catalysed by secretory phospholipase A2: CBG_02732; calcium-independent phospholipase A2: CBG_01902.

This pathway is alpha-Linolenic acid metabolism - Caenorhabditis briggsae (nematode).
KEGG pathway cbr00592
Class: Metabolism > Lipid metabolism
